# Folate biosynthesis - Protaetiibacter intestinalis
KEGG pathway lyd00790
Organism: Protaetiibacter intestinalis (Prokaryotes > Bacteria > Actinomycetota > Protaetiibacter)
Derived from the reference map by orthology, which does not show that the pathway is active here.
Class: Metabolism > Metabolism of cofactors and vitamins

[Tetrahydrofolate biosynthesis, GTP => THF (module M00126, partly present)]
Step 1: GTP => Formamidopyrimidine nucleoside triphosphate. GTP + H2O <=> Formamidopyrimidine nucleoside triphosphate (R00428, EC 3.5.4.16). Catalysed by GTP cyclohydrolase IA: folE (D7I47_04985).
Step 2: Formamidopyrimidine nucleoside triphosphate => 2,5-Diaminopyrimidine nucleoside triphosphate. Formamidopyrimidine nucleoside triphosphate + H2O <=> 2,5-Diaminopyrimidine nucleoside triphosphate + Formate (R05046, EC 3.5.4.16). Catalysed by GTP cyclohydrolase IA: folE.
Step 3: 2,5-Diaminopyrimidine nucleoside triphosphate <=> 2,5-Diamino-6-(5'-triphosphoryl-3',4'-trihydroxy-2'-oxopentyl)-amino-4-oxopyrimidine (R05048, EC 3.5.4.16). Catalysed by GTP cyclohydrolase IA: folE.
Step 4: 2,5-Diamino-6-(5'-triphosphoryl-3',4'-trihydroxy-2'-oxopentyl)-amino-4-oxopyrimidine => 7,8-Dihydroneopterin 3'-triphosphate. 7,8-Dihydroneopterin 3'-triphosphate + H2O <=> 2,5-Diamino-6-(5'-triphosphoryl-3',4'-trihydroxy-2'-oxopentyl)-amino-4-oxopyrimidine (R04639, EC 3.5.4.16). Catalysed by GTP cyclohydrolase IA: folE.
Step 5: 7,8-Dihydroneopterin 3'-triphosphate => Dihydroneopterin phosphate. Reaction R04638. No gene is listed for this step.
Step 6: Dihydroneopterin phosphate => 7,8-Dihydroneopterin. Reaction R04621. No gene is listed for this step.
Step 7: 7,8-Dihydroneopterin => 6-(Hydroxymethyl)-7,8-dihydropterin. 7,8-Dihydroneopterin <=> Glycolaldehyde + 6-(Hydroxymethyl)-7,8-dihydropterin (R03504, EC 4.1.2.25). Catalysed by 7,8-dihydroneopterin aldolase/epimerase/oxygenase: folB (D7I47_04975).
Step 8: 6-(Hydroxymethyl)-7,8-dihydropterin => 6-Hydroxymethyl-7,8-dihydropterin diphosphate. ATP + 6-(Hydroxymethyl)-7,8-dihydropterin <=> AMP + 6-Hydroxymethyl-7,8-dihydropterin diphosphate (R03503, EC 2.7.6.3). Catalysed by 2-amino-4-hydroxy-6-hydroxymethyldihydropteridine diphosphokinase: folK (D7I47_04970).
Step 9: From the product of step 7: 6-(Hydroxymethyl)-7,8-dihydropterin => Dihydropteroate. 6-(Hydroxymethyl)-7,8-dihydropterin + 4-Aminobenzoate <=> Dihydropteroate + H2O (R03066, EC 2.5.1.15). Catalysed by dihydropteroate synthase: folP (D7I47_03455).
Step 10: From the product of step 8: 6-Hydroxymethyl-7,8-dihydropterin diphosphate => Dihydropteroate. 6-Hydroxymethyl-7,8-dihydropterin diphosphate + 4-Aminobenzoate <=> Diphosphate + Dihydropteroate (R03067, EC 2.5.1.15). Catalysed by dihydropteroate synthase: folP.
Step 11: Dihydropteroate => Dihydrofolate. ATP + Dihydropteroate + L-Glutamate <=> ADP + Orthophosphate + Dihydrofolate (R02237, EC 6.3.2.12, 6.3.2.17). Catalysed by dihydrofolate synthase / folylpolyglutamate synthase: D7I47_00980.
Step 12: Dihydrofolate <=> Tetrahydrofolate. Reaction R00936 or R00939. No gene is listed for this step.

[Further reactions]
- GTP => 2,5-Diamino-6-(5-phospho-D-ribosylamino)pyrimidin-4(3H)-one. GTP + 4 H2O <=> Formate + 2,5-Diamino-6-(5-phospho-D-ribosylamino)pyrimidin-4(3H)-one + 2 Orthophosphate (R00425, EC 3.5.4.25). Catalysed by 3,4-dihydroxy 2-butanone 4-phosphate synthase / GTP cyclohydrolase II: ribB (D7I47_08465).
- 7,8-Dihydroneopterin => 7,8-Dihydroxanthopterin. 7,8-Dihydroneopterin + Oxygen <=> 7,8-Dihydroxanthopterin + Formate + Glycolaldehyde (R11037, EC 1.13.11.81). Catalysed by 7,8-dihydroneopterin aldolase/epimerase/oxygenase: folB.
- 7,8-Dihydroneopterin <=> 7,8-Dihydromonapterin (R11073, EC 5.1.99.8). Catalysed by 7,8-dihydroneopterin aldolase/epimerase/oxygenase: folB.
- Tetrahydrofolate <=> THF-L-glutamate. ATP + Tetrahydrofolate + L-Glutamate <=> ADP + Orthophosphate + THF-L-glutamate (R00942, EC 6.3.2.17). Catalysed by dihydrofolate synthase / folylpolyglutamate synthase: D7I47_00980.
- Chorismate => 4-Amino-4-deoxychorismate. Chorismate + L-Glutamine <=> 4-Amino-4-deoxychorismate + L-Glutamate (R01716, EC 2.6.1.85). Catalysed by para-aminobenzoate synthetase component II: D7I47_05975; para-aminobenzoate synthetase component I: D7I47_00535.
- 4-Amino-4-deoxychorismate => 4-Aminobenzoate. 4-Amino-4-deoxychorismate <=> 4-Aminobenzoate + Pyruvate (R05553, EC 4.1.3.38). Catalysed by 4-amino-4-deoxychorismate lyase: D7I47_11880.
- THF-polyglutamate <=> THF-polyglutamate. ATP + THF-polyglutamate(n) + L-Glutamate <=> ADP + Orthophosphate + THF-polyglutamate(n+1) (R04241, EC 6.3.2.17). Catalysed by dihydrofolate synthase / folylpolyglutamate synthase: D7I47_00980.

[Compounds on the reference map, across all species]
GTP; Tetrahydrofolate; 5-Phospho-alpha-D-ribose 1-diphosphate; 4-Hydroxybenzoate; Chorismate; Glycolaldehyde; Dihydrobiopterin; Tetrahydrobiopterin; Dihydrofolate; Folate; 4-Aminobenzoate; Sepiapterin; Dihydropteroate; 5,6,7,8-Tetrahydromethanopterin; 6-(Hydroxymethyl)-7,8-dihydropterin; 2,5-Diamino-6-(5-phospho-D-ribosylamino)pyrimidin-4(3H)-one; Pyrimidodiazepine; 7,8-Dihydrobiopterin; THF-polyglutamate; 6-Pyruvoyltetrahydropterin; 6-Lactoyl-5,6,7,8-tetrahydropterin; 6-Hydroxymethyl-7,8-dihydropterin diphosphate; 7,8-Dihydroneopterin; 7,8-Dihydroneopterin 3'-triphosphate; Formamidopyrimidine nucleoside triphosphate; 2,5-Diaminopyrimidine nucleoside triphosphate; Molybdopterin; Dihydroneopterin phosphate; Neopterin; 7,8-Dihydromethanopterin; 2,5-Diamino-6-(5'-triphosphoryl-3',4'-trihydroxy-2'-oxopentyl)-amino-4-oxopyrimidine; Biopterin; THF-L-glutamate; 4-Amino-4-deoxychorismate; 4a-Hydroxytetrahydrobiopterin; 7-Cyano-7-carbaguanine; 7-Aminomethyl-7-carbaguanine; Molybdoenzyme molybdenum cofactor; Precursor Z; Tetrahydrosarcinapterin; Adenylated molybdopterin; Guanylyl molybdenum cofactor; 6-Carboxy-5,6,7,8-tetrahydropterin; 7-Carboxy-7-carbaguanine; L-threo-Tetrahydrobiopterin; 4-(beta-D-Ribofuranosyl)aniline 5'-phosphate; N-[(7,8-Dihydropterin-6-yl)methyl]-4-(beta-D-ribofuranosyl)aniline 5'-phosphate; 7,8-Dihydroneopterin 2'-phosphate; 7,8-Dihydroneopterin 2',3'-cyclic phosphate; 5,6,7,8-Tetrahydromonapterin; 7,8-Dihydromonapterin; 7,8-Dihydroxanthopterin; 7,8-Dihydromonapterin 3'-triphosphate; 4-(beta-D-Ribofuranosyl)phenol 5'-phosphate; (8S)-3',8-Cyclo-7,8-dihydroguanosine 5'-triphosphate; Cytidylyl molybdenum cofactor; Thio-molybdenum cofactor; 6-(1'-Hydroxy-2'-oxopropyl)-tetrahydropterin

[Related pathways]
- Purine metabolism; Benzoate degradation; Phenylalanine, tyrosine and tryptophan biosynthesis; One carbon pool by folate; Methane metabolism
